Phosphonate and phosphinate metabolism - Ponticoccus alexandrii
KEGG pathway palx00440
Organism: Ponticoccus alexandrii (Prokaryotes > Bacteria > Alphaproteobacteria > Ponticoccus)
The steps and any description are KEGG's general ones. This genome's genes are matched to them by orthology.
Class: Metabolism > Metabolism of other amino acids

Natural products containing carbon-phosphorous bonds, so-called C-P compounds, are derivatives of phosphonate and phosphinate with substitution of alkyl group for hydrogen of phosphorus-hydrogen bonds. C-P compounds have been found in many organisms, but only protists and bacteria, mostly Actinobacteria, have biosynthetic capacity. A common reaction in the biosynthetic pathway is C-P bond forming reaction from phosphoenolpyruvate (PEP) to phosphonopyruvate (PnPy) catalyzed by PEP phosphomutase. 2-Aminoethylphosphonate (AEP) is the most abundant C-P compound in the natural world. AEP derivatives include phosphonoprotein, phosphonoglycan, and phosphonolipid. Other known C-P compounds are bioactive substances used in medicine (antibiotics) and agriculture (herbicide) such as fosfomycin, FR-33289, rhizocticin, and bialaphos.

## Reactions
* Methylphosphonate => alpha-D-Ribose 1-methylphosphonate 5-triphosphate. ATP + Methylphosphonate <=> alpha-D-Ribose 1-methylphosphonate 5-triphosphate + Adenine (R10185, EC 2.7.8.37). Catalysed by alpha-D-ribose 1-methylphosphonate 5-triphosphate synthase subunit PhnL: phnL (GQA70_06930); alpha-D-ribose 1-methylphosphonate 5-triphosphate synthase subunit PhnI: GQA70_06950; alpha-D-ribose 1-methylphosphonate 5-triphosphate synthase subunit PhnH: phnH (GQA70_06955); alpha-D-ribose 1-methylphosphonate 5-triphosphate synthase subunit PhnG: phnG (GQA70_06960).
* alpha-D-Ribose 1-methylphosphonate 5-triphosphate => alpha-D-Ribose 1-methylphosphonate 5-phosphate. alpha-D-Ribose 1-methylphosphonate 5-triphosphate + H2O <=> alpha-D-Ribose 1-methylphosphonate 5-phosphate + Diphosphate (R10186, EC 3.6.1.63). Catalysed by alpha-D-ribose 1-methylphosphonate 5-triphosphate diphosphatase: GQA70_01870, GQA70_06915.
* alpha-D-Ribose 1-methylphosphonate 5-phosphate => Methane + alpha-D-Ribose 1,2-cyclic phosphate 5-phosphate. alpha-D-Ribose 1-methylphosphonate 5-phosphate + S-Adenosyl-L-methionine + Reduced acceptor <=> alpha-D-Ribose 1,2-cyclic phosphate 5-phosphate + Methane + L-Methionine + 5'-Deoxyadenosine + Acceptor (R10204, EC 4.7.1.1). Catalysed by alpha-D-ribose 1-methylphosphonate 5-phosphate C-P lyase: GQA70_06940.
* alpha-D-Ribose 1,2-cyclic phosphate 5-phosphate => D-Ribose 1,5-bisphosphate. alpha-D-Ribose 1,2-cyclic phosphate 5-phosphate + H2O <=> D-Ribose 1,5-bisphosphate (R10205, EC 3.1.4.55). Catalysed by phosphoribosyl 1,2-cyclic phosphate phosphodiesterase: GQA70_12865.
